One subsystem of Gut microbiome atlas model msp_1023, a genome-scale metabolic model of unclassified Candidatus Gastranaerophilales (metagenomic species pangenome msp_1023): 3 reactions.
The model file names no subsystems; reactions are grouped by the subsystem or pathway that their identifiers have in BiGG, VMH, KEGG or MetaCyc, so a group may be only a fragment of its pathway.

1. ATP:D-glucose 6-phosphotransferase, EC 2.7.1.1, 2.7.1.2
   ATP + D-Glucose => ADP + D-glucose-6-phosphate  (cytosol)

2. myo-Inositol:NAD+ 2-oxidoreductase, EC 1.1.1.18
   NADH + H+ + 2-Inosose => NAD + L-Inositol  (cytosol)

3. dTDPglucose 4,6-hydro-lyase, EC 4.2.1.46
   dTDPglucose => H2O + dTDP-4-oxo-6-deoxy-D-glucose  (cytosol)

Subsystem: Streptomycin biosynthesis